A KEGG organism pathway
Organism: Acidovorax radicis (Prokaryotes > Bacteria > Betaproteobacteria > Acidovorax)
Derived from the reference map by orthology, which does not show that the pathway is active here.

Reactions
  Anthranilate => Anthraniloyl-CoA. ATP + Anthranilate + CoA <=> AMP + Diphosphate + Anthraniloyl-CoA (R00982, EC 6.2.1.32). Catalysed by 2-aminobenzoate-CoA ligase: KI609_02655.
  Anthraniloyl-CoA => 2-Amino-5-oxocyclohex-1-enecarbonyl-CoA. Anthraniloyl-CoA + Oxygen + 2 NADH + 2 H+ <=> 2-Amino-5-oxocyclohex-1-enecarbonyl-CoA + H2O + 2 NAD+ (R03998, EC 1.14.13.40). Catalysed by anthraniloyl-CoA monooxygenase: KI609_02675.
  Anthraniloyl-CoA => 2-Amino-5-oxocyclohex-1-enecarbonyl-CoA. Anthraniloyl-CoA + Oxygen + 2 NADPH + 2 H+ <=> 2-Amino-5-oxocyclohex-1-enecarbonyl-CoA + H2O + 2 NADP+ (R03999, EC 1.14.13.40). Catalysed by anthraniloyl-CoA monooxygenase: KI609_02675.
  Benzoyl phosphate => Benzoate. Benzoyl phosphate + H2O <=> Benzoate + Orthophosphate (R01421, EC 3.6.1.7). Catalysed by acylphosphatase: KI609_00135.
  Vanillate => 3,4-Dihydroxybenzoate. Vanillate + Oxygen + NADH + H+ <=> 3,4-Dihydroxybenzoate + NAD+ + H2O + Formaldehyde (R05274, EC 1.14.13.82). Catalysed by vanillate monooxygenase: KI609_21515; vanillate monooxygenase ferredoxin subunit: KI609_21520.
  3,4-Dihydroxybenzoate => 4-Carboxy-2-hydroxymuconate semialdehyde. 3,4-Dihydroxybenzoate + Oxygen <=> 4-Carboxy-2-hydroxymuconate semialdehyde (R01632, EC 1.13.11.8). Catalysed by protocatechuate 4,5-dioxygenase, alpha chain: ligA (KI609_21445); protocatechuate 4,5-dioxygenase, beta chain: KI609_21440.
  Links Ferulate and Feruloyl-CoA. Ferulate + CoA + ATP <=> Feruloyl-CoA + Products of ATP breakdown (R05744, EC 6.2.1.34). Catalysed by trans-feruloyl-CoA synthase: KI609_01250.
  Phenol => 4-Hydroxybenzoate. 4-Hydroxybenzoate <=> Phenol + CO2 (R01238, EC 4.1.1.61). Catalysed by flavin prenyltransferase: KI609_22635.
  Crotonoyl-CoA => (S)-3-Hydroxybutanoyl-CoA. (S)-3-Hydroxybutanoyl-CoA <=> Crotonoyl-CoA + H2O (R03026, EC 4.2.1.17). Catalysed by enoyl-CoA hydratase: KI609_04465.
  Benzamide => Benzoate. Benzamide + H2O <=> Benzoate + Ammonia (R05590, EC 3.5.1.4). Catalysed by amidase: KI609_12715.
  3-O-Methylgallate => 2-Pyrone-4,6-dicarboxylate. 3-O-Methylgallate + Oxygen <=> 2-Pyrone-4,6-dicarboxylate + Methanol (R04280, EC 1.13.11.8). Catalysed by protocatechuate 4,5-dioxygenase, alpha chain: ligA; protocatechuate 4,5-dioxygenase, beta chain: KI609_21440.
  2-Pyrone-4,6-dicarboxylate => (1E)-4-Oxobut-1-ene-1,2,4-tricarboxylate. 2-Pyrone-4,6-dicarboxylate + H2O <=> (1E)-4-Oxobut-1-ene-1,2,4-tricarboxylate (R04277, EC 3.1.1.57). Catalysed by 2-pyrone-4,6-dicarboxylate lactonase: KI609_21450.
  Gallate => (1E)-4-Oxobut-1-ene-1,2,4-tricarboxylate. Gallate + Oxygen <=> (1E)-4-Oxobut-1-ene-1,2,4-tricarboxylate (R09565, EC 1.13.11.8). Catalysed by protocatechuate 4,5-dioxygenase, alpha chain: ligA; protocatechuate 4,5-dioxygenase, beta chain: KI609_21440.
  3-O-Methylgallate => 4-Carboxy-2-hydroxy-6-methoxy-6-oxohexa-2,4-dienoate. 3-O-Methylgallate + Oxygen <=> 4-Carboxy-2-hydroxy-6-methoxy-6-oxohexa-2,4-dienoate (R09272, EC 1.13.11.8). Catalysed by protocatechuate 4,5-dioxygenase, alpha chain: ligA; protocatechuate 4,5-dioxygenase, beta chain: KI609_21440.
  2-Hydroxy-2-hydropyrone-4,6-dicarboxylate + NAD+ <=> 2-Pyrone-4,6-dicarboxylate + NADH + H+ (R04278, EC 1.1.1.312). Catalysed by 2-hydroxy-4-carboxymuconate semialdehyde hemiacetal dehydrogenase: KI609_21435.
  2-Hydroxy-2-hydropyrone-4,6-dicarboxylate + NADP+ <=> 2-Pyrone-4,6-dicarboxylate + NADPH + H+ (R04279, EC 1.1.1.312). Catalysed by 2-hydroxy-4-carboxymuconate semialdehyde hemiacetal dehydrogenase: KI609_21435.

Name of this pathway: Aminobenzoate degradation - Acidovorax radicis
KEGG pathway arad00627
Class: Metabolism > Xenobiotics biodegradation and metabolism
